Urea degradation in Tolypothrix bouteillei VB521301

Class: Nitrogen metabolism. Proteins placed by automatic annotation (unreviewed entries).

Sub-pathway: CO(2) and NH(3) from urea (urease route)
Step 1 of 1: urease (EC 3.5.1.5). Genes: ureA (DA73_0400018185, A0A0C1NEC7), ureC (DA73_0400018175, A0A0C1R0L5), ureB (DA73_0400018180, A0A0C1RG72)
  urea + 2 H2O + H(+) = hydrogencarbonate + 2 NH4(+) [RHEA:20557]
